Organism: Solanum tuberosum
Source: MapMan bin assignment (PLAZA 5.0)

Genes assigned to this bin (1):
- LOC102598661 (NADPH:adrenodoxin oxidoreductase, mitochondrial)

MapMan bin: Coenzyme metabolism > iron-sulfur cluster assembly machinery > mitochondrial ISC system > assembly phase > adrenodoxin oxidoreductase
Identifier: 7.11.2.1.6
Parent bin: Coenzyme metabolism > iron-sulfur cluster assembly machinery > mitochondrial ISC system > assembly phase
